Purine and Pyrimidine Biosynthesis in Nocardiopsis salina YIM 90010
Subsystem of EMBL GEMs Nocardiopsis salina YIM 90010, a genome-scale metabolic model of Nocardiopsis salina YIM 90010. It holds 20 reactions and 24 genes.
The model file names no subsystems; reactions are grouped by the subsystem or pathway that their identifiers have in BiGG, VMH, KEGG or MetaCyc, so a group may be only a fragment of its pathway.

1. Adenylosuccinate synthase (ADSS), EC 6.3.4.4
   L-Aspartate + GTP + IMP -> N6-(1,2-Dicarboxyethyl)-AMP + GDP + 2 H+ + Phosphate  (cytosol)
   Genes: WP_017615270.1

2. Adenylsuccinate lyase (ADSL1r), EC 4.3.2.2
   N6-(1,2-Dicarboxyethyl)-AMP <-> AMP + Fumarate  (cytosol)
   Genes: WP_017613474.1

3. Adenylosuccinate lyase (ADSL2r), EC 4.3.2.2
   (S)-2-[5-Amino-1-(5-phospho-D-ribosyl)imidazole-4-carboxamido]succinate <-> 5-Amino-1-(5-Phospho-D-ribosyl)imidazole-4-carboxamide + Fumarate  (cytosol)
   Genes: WP_017613474.1

4. Phosphoribosylaminoimidazolecarboxamide formyltransferase (AICART), EC 2.1.2.3
   10-Formyltetrahydrofolate + 5-Amino-1-(5-Phospho-D-ribosyl)imidazole-4-carboxamide <-> 5-Formamido-1-(5-phospho-D-ribosyl)imidazole-4-carboxamide + 5,6,7,8-Tetrahydrofolate  (cytosol)
   Genes: WP_017613691.1

5. IMP cyclohydrolase (IMPC), EC 3.5.4.10
   H2O + IMP <-> 5-Formamido-1-(5-phospho-D-ribosyl)imidazole-4-carboxamide  (cytosol)
   Genes: WP_017613691.1

6. Phosphoribosylglycinamide formyltransferase (GARFT), EC 2.1.2.2
   10-Formyltetrahydrofolate + N1-(5-Phospho-D-ribosyl)glycinamide <-> N2-Formyl-N1-(5-phospho-D-ribosyl)glycinamide + H+ + 5,6,7,8-Tetrahydrofolate  (cytosol)
   Genes: WP_017613692.1

7. Phosphoribosylformylglycinamidine synthase (PRFGS), EC 6.3.5.3
   ATP + N2-Formyl-N1-(5-phospho-D-ribosyl)glycinamide + L-Glutamine + H2O -> ADP + 2-(Formamido)-N1-(5-phospho-D-ribosyl)acetamidine + L-Glutamate + H+ + Phosphate  (cytosol)
   Genes: WP_017615572.1 and WP_017615574.1

8. Phosphoribosylaminoimidazole synthase (PRAIS), EC 6.3.3.1
   ATP + 2-(Formamido)-N1-(5-phospho-D-ribosyl)acetamidine -> ADP + 5-amino-1-(5-phospho-D-ribosyl)imidazole + 2 H+ + Phosphate  (cytosol)
   Genes: WP_017613036.1

9. Aspartate carbamoyltransferase (ASPCT), EC 2.1.3.2
   L-Aspartate + Carbamoyl phosphate -> N-Carbamoyl-L-aspartate + H+ + Phosphate  (cytosol)
   Genes: WP_017614378.1

10. Dihydroorotase (DHORTS), EC 3.5.2.3
   (S)-Dihydroorotate + H2O <-> N-Carbamoyl-L-aspartate + H+  (cytosol)
   Genes: WP_017613006.1 or WP_017614379.1

11. CTP synthase (glutamine) (CTPS2), EC 6.3.4.2
   ATP + L-Glutamine + H2O + UTP -> ADP + CTP + L-Glutamate + 2 H+ + Phosphate  (cytosol)
   Genes: WP_017615612.1

12. Dihydoorotic acid dehydrogenase (quinone8) (DHORD2)
   (S)-Dihydroorotate + Ubiquinone-8 -> Orotate + Ubiquinol-8  (cytosol)
   Genes: WP_017612865.1

13. Orotate phosphoribosyltransferase (ORPT), EC 2.4.2.10
   Orotidine 5'-phosphate + Diphosphate <-> Orotate + 5-Phospho-alpha-D-ribose 1-diphosphate  (cytosol)
   Genes: WP_017615266.1

14. Glutamine phosphoribosyldiphosphate amidotransferase (GLUPRT), EC 2.4.2.14
   L-Glutamine + H2O + 5-Phospho-alpha-D-ribose 1-diphosphate -> L-Glutamate + Diphosphate + 5-Phospho-beta-D-ribosylamine  (cytosol)
   Genes: WP_017613037.1 or WP_017615861.1

15. Phosphoribosylglycinamide synthase (PRAGSr), EC 6.3.4.13
   ATP + Glycine + 5-Phospho-beta-D-ribosylamine <-> ADP + N1-(5-Phospho-D-ribosyl)glycinamide + H+ + Phosphate  (cytosol)
   Genes: WP_017615271.1

16. Dihydroorotic acid (menaquinone-8) (DHORD5)
   (S)-Dihydroorotate + Menaquinone 8 -> Menaquinol 8 + Orotate  (cytosol)
   Genes: WP_017612865.1

17. IMP dehydrogenase (IMPD), EC 1.1.1.205
   H2O + IMP + NAD+ -> H+ + NADH + Xanthosine 5'-phosphate  (cytosol)
   Genes: WP_017612542.1 or WP_026118471.1 or (WP_017616058.1 and WP_017616059.1 and WP_017616196.1)

18. GMP synthase (GMPS2), EC 6.3.5.2
   ATP + L-Glutamine + H2O + Xanthosine 5'-phosphate -> AMP + L-Glutamate + GMP + 2 H+ + Diphosphate  (cytosol)
   Genes: WP_017616549.1

19. Orotidine-5'-phosphate decarboxylase (OMPDC), EC 4.1.1.23
   H+ + Orotidine 5'-phosphate -> CO2 + UMP  (cytosol)
   Genes: WP_017614382.1

20. Phosphoribosylaminoimidazolesuccinocarboxamide synthase (PRASCSi), EC 6.3.2.6
   5-amino-1-(5-phospho-D-ribosyl)imidazole-4-carboxylate + L-Aspartate + ATP -> (S)-2-[5-Amino-1-(5-phospho-D-ribosyl)imidazole-4-carboxamido]succinate + ADP + H+ + Phosphate  (cytosol)
   Genes: WP_017615272.1

Genes: WP_017613474.1, WP_017615270.1, WP_017613691.1, WP_017614378.1, WP_017615612.1, WP_017612865.1, WP_017613006.1, WP_017614379.1, WP_017613692.1, WP_017613037.1, WP_017615861.1, WP_017616549.1, WP_017612542.1, WP_026118471.1, WP_017616058.1, WP_017616059.1, WP_017616196.1, WP_017614382.1, WP_017615266.1, WP_017615271.1, WP_017613036.1, WP_017615272.1, WP_017615572.1, WP_017615574.1